Gastric cancer - Ovis aries (sheep)
KEGG pathway oas05226
Organism: Ovis aries (sheep) (Eukaryotes > Animals > Mammals > Artiodactyla)
Projected from a reference pathway through KEGG orthologs, so not all of it need apply to this organism.
Class: Human Diseases > Cancer: specific types

Gastric cancer (GC) is one of the world's most common cancers. According to Lauren's histological classification gastric cancer is divided into two distinct histological groups - the intestinal and diffuse types. Several genetic changes have been identified in intestinal-type GC. The intestinal metaplasia is characterized by mutations in p53 gene, reduced expression of retinoic acid receptor beta (RAR-beta) and hTERT expression. Gastric adenomas furthermore display mutations in the APC gene, reduced p27 expression and cyclin E amplification. In addition, amplification and overexpression of c-ErbB2, reduced TGF-beta receptor type I (TGFBRI) expression and complete loss of p27 expression are commonly observed in more advanced GC. The main molecular changes observed in diffuse-type GCs include loss of E-cadherin function by mutations in CDH1 and amplification of MET and FGFR2F.

[Interactions and regulation (reference wiring, genes placed by orthology)]
CDX2 induces expression of MUC2, CDH17, REG4 and ABCB1/101112460 [ABCB1]/101121256 [ABCB1].
CDX2 represses expression of SHH.
WNT1 group (WNT1, WNT2B, WNT2, WNT3, WNT3A, WNT4, WNT5B, WNT5A, WNT6, WNT7B, WNT7A, WNT8B, WNT8A, WNT9B, WNT9A, WNT10B, WNT10A, WNT11, WNT16) activates the complex of LRP6/LRP5 + FZD7 group (FZD7, FZD1, FZD2, FZD3, FZD4, FZD5, FZD8, FZD6, FZD9, FZD10, 114110622 [FZD3]).
FZD7 group activates DVL2/DVL1/DVL3.
DVL2/DVL1/DVL3 binds FRAT1/FRAT2.
DVL2/DVL1/DVL3 inhibits GSK3B.
The complex of AXIN1/AXIN2 + APC2/APC + GSK3B inhibits the complex of CSNK1A1 group (CSNK1A1, 101115603 [CSNK1A], 101116124 [CSNK1A], 105605648 [CSNK1A], 114111272 [CSNK1A]) + CTNNB1 by phosphorylation.
CTNNB1 activates TCF7 group (TCF7, TCF7L1, TCF7L2, LEF1).
TCF7 group induces expression of MYC and CCND1.
Retinoate/9-cis-Retinoic acid activates the complex of RARB + RXRA/RXRB/RXRG (this link is lost in the disease state).
TP53 has lost its interaction with CDKN1A, GADD45A/GADD45G/GADD45B, BAX, BAK1, DDB2 and POLK.
The complex of ERBB2 + EGFR activates SHC1 group (SHC1, SHC2, SHC3, SHC4) and PIK3CB group (PIK3CB, PIK3CA, PIK3CD, PIK3R3, PIK3R2, PIK3R1).
SHC1 group activates GRB2/114110058 [GRB2].
GRB2/114110058 [GRB2] activates SOS1/SOS2.
SOS1/SOS2 activates HRAS group (HRAS, KRAS, NRAS, 114114919 [HRAS]).
HRAS group activates ARAF/BRAF/RAF1.
ARAF/BRAF/RAF1 activates MAP2K1/MAP2K2 by phosphorylation.
MAP2K1/MAP2K2 activates MAPK1/MAPK3 by phosphorylation.
PIK3CB group activates Phosphatidylinositol-3,4,5-trisphosphate.
Phosphatidylinositol-3,4,5-trisphosphate activates AKT3/AKT2/AKT1.
AKT3/AKT2/AKT1 indirectly activates MTOR.
AKT3/AKT2/AKT1 inhibits TP53 by phosphorylation.
TP53 inhibits BCL2.
MTOR activates RPS6KB1/RPS6KB2.
TERT activates DNA.
TGFB1/TGFB2/TGFB3 activates the complex of TGFBR1 + TGFBR2.
The complex of TGFBR1 + TGFBR2 has lost its interaction with SMAD2/SMAD3.
SMAD2/SMAD3 binds SMAD4.
SMAD2/SMAD3 induces expression of 101107164 [CDKN2B] and CDKN1A (this link is lost in the disease state).
CDKN1B inhibits the complex of CCNE2/CCNE1 + CDK2 (this link is lost in the disease state).
The complex of CCNE2/CCNE1 + CDK2 phosphorylates RB1.
RB1 dissociates from E2F1/E2F2/E2F3.
CDH1 binds CTNNA3 group (CTNNA3, CTNNA1, CTNNA2, 114110421 [CTNNA]) and JUP/114110852 [JUP].
CDH1 binds CTNNB1 (missing interaction).
HGF activates MET.
MET activates GRB2/114110058 [GRB2] and GAB1.
GAB1 activates PIK3CB group.
AKT3/AKT2/AKT1 inhibits GSK3B.
FGF1 group (FGF1, FGF2, FGF9, FGF4, FGF10, FGF8, FGF16, FGF7, FGF5, FGF20, FGF17, FGF22, FGF6, FGF18, FGF3, FGF19, FGF21, FGF23) activates FGFR2.
FGFR2 activates GRB2/114110058 [GRB2] and GAB1.
TERT activates DNA.
TP53 induces expression of CDKN1A, GADD45A/GADD45G/GADD45B, BAX, BAK1, DDB2 and POLK (this link is lost in the disease state).

[Genes]
CDX2 (101112831): homeobox protein CDX-2 isoform X1 [K22234]
MUC2 (780488): mucin-2 [K10955]
CDH17 (101111295): cadherin-17 isoform X1 [K06811]
REG4 (101111843): regenerating islet-derived protein 4 [K22244]
ABCB1 (443367): multidrug resistance protein 1 [K05658; EC 7.6.2.2]
101112460: ATP-dependent translocase ABCB1-like isoform X1 [K05658; EC 7.6.2.2]
101121256: ATP-dependent translocase ABCB1 isoform X1 [K05658; EC 7.6.2.2]
SHH (101117666): sonic hedgehog protein [K11988]
TP53 (443421): cellular tumor antigen p53 [K04451]
CDKN1A (100302083): cyclin-dependent kinase inhibitor 1 [K06625]
GADD45A (101115240): growth arrest and DNA damage-inducible protein GADD45 alpha [K04402]
GADD45G (100885762): growth arrest and DNA damage-inducible protein GADD45 gamma [K04402]
GADD45B (101120573): growth arrest and DNA damage-inducible protein GADD45 beta [K04402]
BAX (443059): apoptosis regulator BAX isoform X1 [K02159]
BAK1 (443062): bcl-2 homologous antagonist/killer [K14021]
DDB2 (101116344): DNA damage-binding protein 2 isoform X2 [K10140]
POLK (101109360): DNA polymerase kappa isoform X1 [K03511; EC 2.7.7.7]
RARB (101122663): retinoic acid receptor beta isoform X2 [K08528]
RXRA (114113852): retinoic acid receptor RXR-alpha isoform X2 [K08524]
RXRB (101110798): retinoic acid receptor RXR-beta isoform X1 [K08525]
RXRG (101111845): retinoic acid receptor RXR-gamma isoform X1 [K08526]
WNT1 (101103389): proto-oncogene Wnt-1 [K03209]
WNT2B (101116782): protein Wnt-2b [K00182]
WNT2 (100126577): protein Wnt-2 precursor [K00182]
WNT3 (101120096): proto-oncogene Wnt-3 [K00312]
WNT3A (101123374): protein Wnt-3a [K00312]
WNT4 (101122423): protein Wnt-4 isoform X1 [K00408]
WNT5B (101121415): protein Wnt-5b isoform X2 [K00444]
WNT5A (101109745): protein Wnt-5a [K00444]
WNT6 (101111785): protein Wnt-6 isoform X1 [K00445]
WNT7B (101109531): protein Wnt-7b isoform X2 [K00572]
WNT7A (114109341): protein Wnt-7a [K00572]
WNT8B (101121814): protein Wnt-8b isoform X1 [K00714]
WNT8A (101108044): protein Wnt-8a [K00714]
WNT9B (121820714): protein Wnt-9b [K01064]
WNT9A (101102060): protein Wnt-9a [K01064]
WNT10B (101102299): protein Wnt-10b [K01357]
WNT10A (101113129): protein Wnt-10a [K01357]
WNT11 (101111048): protein Wnt-11 [K01384]
WNT16 (101103229): protein Wnt-16 [K01558]
FZD7 (101103546): frizzled-7 [K02432]
FZD1 (101112309): frizzled-1 [K02432]
FZD2 (780481): frizzled-2 [K02235]
FZD3 (780482): frizzled-3 isoform X1 [K02329]
114110622: frizzled 3 [K02329]
FZD4 (101101932): frizzled-4 [K02354]
FZD5 (101118762): frizzled-5 [K02375]
FZD8 (114117561): frizzled-8 [K02375]
FZD6 (101122197): frizzled-6 [K02376]
FZD9 (101114236): frizzled-9 [K02842]
FZD10 (101118991): frizzled-10 [K02842]
LRP6 (101112971): low-density lipoprotein receptor-related protein 6 isoform X1 [K03068]
LRP5 (101113714): low-density lipoprotein receptor-related protein 5 isoform X1 [K03068]
DVL2 (101117599): segment polarity protein dishevelled homolog DVL-2 isoform X2 [K02353]
DVL1 (101104259): segment polarity protein dishevelled homolog DVL-1 isoform X2 [K02353]
DVL3 (101107926): segment polarity protein dishevelled homolog DVL-3 isoform X2 [K02353]
FRAT1 (105609583): proto-oncogene FRAT1 [K03069]
FRAT2 (101108269): GSK-3-binding protein FRAT2 [K03096]
GSK3B (100169938): glycogen synthase kinase-3 beta [K03083; EC 2.7.11.26]
AXIN1 (101122656): axin-1 isoform X1 [K02157]
AXIN2 (101109815): axin-2 isoform X1 [K04385]
APC2 (101115458): adenomatous polyposis coli protein 2 isoform X1 [K02085]
APC (101104664): adenomatous polyposis coli protein isoform X3 [K02085]
CTNNB1 (100294600): catenin beta-1 [K02105]
101115603: casein kinase I [K08957; EC 2.7.11.1]
101116124: casein kinase I-like [K08957; EC 2.7.11.1]
CSNK1A1 (101120241): casein kinase I isoform X1 [K08957; EC 2.7.11.1]
105605648: casein kinase I-like [K08957; EC 2.7.11.1]
114111272: casein kinase I-like [K08957; EC 2.7.11.1]
TCF7 (101101980): transcription factor 7 isoform X6 [K02620]
TCF7L1 (100913162): transcription factor 7-like 1 isoform X1 [K04490]
TCF7L2 (101118068): transcription factor 7-like 2 isoform X19 [K04491]
LEF1 (780521): lymphoid enhancer-binding factor 1 isoform X8 [K04492]
MYC (443447): myc proto-oncogene protein [K04377]
CCND1 (100144763): G1/S-specific cyclin-D1 [K04503]
TERT (100126866): telomerase reverse transcriptase isoform X1 [K11126; EC 2.7.7.49]
EGFR (780479): epidermal growth factor receptor isoform X1 [K04361; EC 2.7.10.1]
ERBB2 (780519): receptor tyrosine-protein kinase erbB-2 isoform X2 [K05083; EC 2.7.10.1]
SHC1 (101113548): SHC-transforming protein 1 isoform X1 [K06279]
SHC2 (101113847): SHC-transforming protein 2 [K17447]
SHC3 (101107936): SHC-transforming protein 3 [K17448]
SHC4 (101110241): SHC-transforming protein 4 isoform X1 [K17449]
GRB2 (101109893): growth factor receptor-bound protein 2 isoform X5 [K04364]
114110058: growth factor receptor-bound protein 2 [K04364]
SOS1 (101118865): son of sevenless homolog 1 isoform X2 [K03099]
SOS2 (101102732): son of sevenless homolog 2 isoform X1 [K03099]
HRAS (101104357): GTPase HRas isoform X1 [K02833]
114114919: GTPase HRas-like [K02833]
KRAS (101114005): GTPase KRas isoform X1 [K07827]
NRAS (101102438): GTPase NRas [K07828]
ARAF (100305131): serine/threonine-protein kinase A-Raf [K08845; EC 2.7.11.1]
BRAF (101107438): serine/threonine-protein kinase B-raf isoform X3 [K04365; EC 2.7.11.1]
RAF1 (101103190): RAF proto-oncogene serine/threonine-protein kinase [K04366; EC 2.7.11.1]
MAP2K1 (101123635): dual specificity mitogen-activated protein kinase kinase 1 isoform X2 [K04368; EC 2.7.12.2]
MAP2K2 (101113846): dual specificity mitogen-activated protein kinase kinase 2 isoform X1 [K04369; EC 2.7.12.2]
MAPK1 (101115485): mitogen-activated protein kinase 1 isoform X2 [K04371; EC 2.7.11.24]
MAPK3 (101123008): mitogen-activated protein kinase 3 [K04371; EC 2.7.11.24]
PIK3CB (101109759): phosphatidylinositol 4,5-bisphosphate 3-kinase catalytic subunit beta isoform [K00922; EC 2.7.1.153]
PIK3CA (101110015): phosphatidylinositol 4,5-bisphosphate 3-kinase catalytic subunit alpha isoform [K00922; EC 2.7.1.153]
PIK3CD (101117348): phosphatidylinositol 4,5-bisphosphate 3-kinase catalytic subunit delta isoform isoform X3 [K00922; EC 2.7.1.153]
PIK3R3 (101123247): phosphatidylinositol 3-kinase regulatory subunit gamma isoform X1 [K02649]
PIK3R2 (101111546): phosphatidylinositol 3-kinase regulatory subunit beta isoform X2 [K02649]
PIK3R1 (101121455): phosphatidylinositol 3-kinase regulatory subunit alpha isoform X3 [K02649]
AKT3 (101118462): RAC-gamma serine/threonine-protein kinase isoform X2 [K04456; EC 2.7.11.1]
AKT2 (101119242): RAC-beta serine/threonine-protein kinase [K04456; EC 2.7.11.1]
AKT1 (100294652): RAC-alpha serine/threonine-protein kinase [K04456; EC 2.7.11.1]
MTOR (100271659): serine/threonine-protein kinase mTOR [K07203; EC 2.7.11.1]
RPS6KB1 (101107371): ribosomal protein S6 kinase beta-1 isoform X1 [K04688; EC 2.7.11.1]
RPS6KB2 (101109574): ribosomal protein S6 kinase beta-2 [K04688; EC 2.7.11.1]
BCL2 (101119602): apoptosis regulator Bcl-2 isoform X1 [K02161]
MLH1 (101108344): DNA mismatch repair protein Mlh1 [K08734]
CDKN1B (100127219): cyclin-dependent kinase inhibitor 1B [K06624]
CDK2 (100216433): cyclin-dependent kinase 2 [K02206; EC 2.7.11.22]
CCNE2 (101109811): G1/S-specific cyclin-E2 isoform X1 [K06626]
CCNE1 (101107124): G1/S-specific cyclin-E1 isoform X2 [K06626]
RB1 (100144755): retinoblastoma-associated protein isoform X1 [K06618]
E2F1 (101117526): transcription factor E2F1 [K17454]
E2F2 (105606975): transcription factor E2F2 [K09389]
E2F3 (101121809): transcription factor E2F3 isoform X1 [K06620]
TGFB1 (443417): transforming growth factor beta-1 proprotein precursor [K13375]
TGFB2 (554322): transforming growth factor beta-2 proprotein isoform X2 [K13376]
TGFB3 (554323): transforming growth factor beta-3 proprotein [K13377]
TGFBR1 (554326): TGF-beta receptor type-1 isoform X2 [K04674; EC 2.7.11.30]
TGFBR2 (494191): TGF-beta receptor type-2 isoform X2 [K04388; EC 2.7.11.30]
SMAD2 (101114231): mothers against decapentaplegic homolog 2 isoform X1 [K04500]
SMAD3 (443169): mothers against decapentaplegic homolog 3 isoform X1 [K23605]
SMAD4 (443171): mothers against decapentaplegic homolog 4 [K04501]
101107164: cyclin-dependent kinase 4 inhibitor B [K04685]
CDH1 (101119747): cadherin-1 [K05689]
CTNNA3 (101123346): catenin alpha-3 isoform X5 [K05691]
CTNNA1 (101112313): catenin alpha-1 isoform X3 [K05691]
CTNNA2 (101121501): catenin alpha-2 isoform X1 [K05691]
114110421: LOW QUALITY PROTEIN: catenin alpha-1-like [K05691]
JUP (101119486): junction plakoglobin isoform X3 [K10056]
114110852: junction plakoglobin-like [K10056]
HGF (443075): hepatocyte growth factor isoform X1 [K05460]
MET (443076): hepatocyte growth factor receptor precursor [K05099; EC 2.7.10.1]
FGF1 (101109353): fibroblast growth factor 1 isoform X1 [K18496]
FGF2 (443306): fibroblast growth factor 2 precursor [K18497]
FGF9 (101116844): fibroblast growth factor 9 [K04358]
FGF4 (101116004): fibroblast growth factor 4 [K04358]
FGF10 (443074): fibroblast growth factor 10 precursor [K04358]
FGF8 (101113716): fibroblast growth factor 8 [K04358]
FGF16 (101104968): fibroblast growth factor 16 [K04358]
FGF7 (443095): fibroblast growth factor 7 [K04358]
FGF5 (100642180): fibroblast growth factor 5 isoform 1 precursor [K04358]
FGF20 (101121489): fibroblast growth factor 20 [K04358]
FGF17 (101118502): fibroblast growth factor 17 isoform X2 [K04358]
FGF22 (101114608): fibroblast growth factor 22 isoform X2 [K04358]
FGF6 (101116719): fibroblast growth factor 6 [K04358]
FGF18 (780460): fibroblast growth factor 18 [K04358]
FGF3 (101116269): fibroblast growth factor 3 isoform X1 [K04358]
FGF19 (101115744): fibroblast growth factor 19 [K22603]
FGF21 (101108510): fibroblast growth factor 21 [K22429]
FGF23 (101112475): fibroblast growth factor 23 [K22428]
FGFR2 (443548): fibroblast growth factor receptor 2 isoform X3 [K05093; EC 2.7.10.1]
GAB1 (101112165): GRB2-associated-binding protein 1 isoform X4 [K09593]

[Compounds on the reference map, across all species]
DNA; Retinoate; Phosphatidylinositol-3,4,5-trisphosphate; 9-cis-Retinoic acid

[Related pathways]
MAPK signaling pathway; Cell cycle; p53 signaling pathway; PI3K-Akt signaling pathway; Wnt signaling pathway; TGF-beta signaling pathway; Adherens junction

[References]
Tan P and Yeoh KG. Genetics and Molecular Pathogenesis of Gastric Adenocarcinoma. Gastroenterology 149:1153-1162.e3 (2015) doi:10.1053/j.gastro.2015.05.059
Riquelme I et al. Molecular classification of gastric cancer: Towards a pathway-driven targeted therapy. Oncotarget 6:24750-79 (2015) doi:10.18632/oncotarget.4990
Stock M and Otto F. Gene deregulation in gastric cancer. Gene 360:1-19 (2005) doi:10.1016/j.gene.2005.06.026
Panani AD. Cytogenetic and molecular aspects of gastric cancer: clinical implications. Cancer Lett 266:99-115 (2008) doi:10.1016/j.canlet.2008.02.053
Vauhkonen M et al. Pathology and molecular biology of gastric cancer. Best Pract Res Clin Gastroenterol 20:651-74 (2006) doi:10.1016/j.bpg.2006.03.016
Smith MG et al. Cellular and molecular aspects of gastric cancer. World J Gastroenterol 12:2979-90 (2006) doi:10.3748/wjg.v12.i19.2979
Zheng L et al. Molecular basis of gastric cancer development and progression. Gastric Cancer 7:61-77 (2004) doi:10.1007/s10120-004-0277-4
Yuasa Y. Control of gut differentiation and intestinal-type gastric carcinogenesis. Nat Rev Cancer 3:592-600 (2003) doi:10.1038/nrc1141
Wessler S et al. From inflammation to gastric cancer - the importance of Hedgehog/GLI signaling in Helicobacter pylori-induced chronic inflammatory and neoplastic diseases. Cell Commun Signal 15:15 (2017) doi:10.1186/s12964-017-0171-4
Yan LH et al. New insights into the functions and localization of the homeotic gene CDX2 in gastric cancer. World J Gastroenterol 20:3960-6 (2014) doi:10.3748/wjg.v20.i14.3960
Hayashi K et al. Inactivation of retinoic acid receptor beta by promoter CpG hypermethylation in gastric cancer. Differentiation 68:13-21 (2001) doi:10.1046/j.1432-0436.2001.068001013.x
Li X et al. Distinct Subtypes of Gastric Cancer Defined by Molecular Characterization Include Novel Mutational Signatures with Prognostic Capability. Cancer Res 76:1724-32 (2016) doi:10.1158/0008-5472.CAN-15-2443
Wadhwa R et al. Gastric cancer-molecular and clinical dimensions. Nat Rev Clin Oncol 10:643-55 (2013) doi:10.1038/nrclinonc.2013.170
Bertotti A and Sassi F. Molecular Pathways: Sensitivity and Resistance to Anti-EGFR Antibodies. Clin Cancer Res 21:3377-83 (2015) doi:10.1158/1078-0432.CCR-14-0848
Appleman LJ. MET signaling pathway: a rational target for cancer therapy. J Clin Oncol 29:4837-8 (2011) doi:10.1200/JCO.2011.37.7929
Eder JP et al. Novel therapeutic inhibitors of the c-Met signaling pathway in cancer. Clin Cancer Res 15:2207-14 (2009) doi:10.1158/1078-0432.CCR-08-1306
Feng Y and Ma PC. Anti-MET targeted therapy has come of age: the first durable complete response with MetMAb in metastatic gastric cancer. Cancer Discov 1:550-4 (2011) doi:10.1158/2159-8290.CD-11-0289
Katoh M and Nakagama H. FGF receptors: cancer biology and therapeutics. Med Res Rev 34:280-300 (2014) doi:10.1002/med.21288
Katoh M. FGFR2 abnormalities underlie a spectrum of bone, skin, and cancer pathologies. J Invest Dermatol 129:1861-7 (2009) doi:10.1038/jid.2009.97
Katoh M. Genetic alterations of FGF receptors: an emerging field in clinical cancer diagnostics and therapeutics. Expert Rev Anticancer Ther 10:1375-9 (2010) doi:10.1586/era.10.128
